Type III secretion system in Desulfomonile tiedjei DSM 6799

Genome GCF_000266945.1 (Thermodesulfobacteriota); 1 of 37 orthologous groups present.

- MltE, Lytic murein transglycosylase or regulatory protein (may contain LysM/invasin domain), includes type III secretion system proteins IagB/IpgF/YsaH (COG0741): DESTI_RS00665 (WP_014808037.1, 416 aa), DESTI_RS06755 (WP_041286023.1, 689 aa), DESTI_RS15285 (WP_014810870.1, 202 aa), DESTI_RS15585 (WP_014810929.1, 469 aa), DESTI_RS24735 (WP_014812704.1, 202 aa), DESTI_RS28340 (WP_014808443.1, 214 aa)
Not found in this genome: FlgN (COG3418), LcrH (COG6021), LcrQ (COG6030), SctA (COG6009), SctB (COG6010), SctD (COG6011), SctE (COG5613), SctF (COG6012), SctG (COG3126), SctI (COG6013), SctJ (COG4669), SctK (COG6014), SctL (COG1317), SctN (COG1157), SctO (COG6015), SctP (COG6016), SctQ (COG1886), SctR (COG4790), SctS (COG4794), SctT (COG4791), SctU (COG4792), SctV (COG4789), SctW (COG6017), SycN (COG6023), TyeA (COG6024), YlqH (COG2257), YopE (COG6025), YopH (COG5599), YopM (COG4886), YopP (COG6026), YopR (COG6028), YopT (COG6029), YscB (COG6020), YscE (COG6019), YscG (COG6018), YscX (COG6022)
